Coenzyme A biosynthesis in Marixanthomonas ophiurae

Class: Cofactor biosynthesis. Proteins placed by automatic annotation (unreviewed entries).

Sub-pathway: CoA from (R)-pantothenate
Step 1 of 5: pantothenate kinase (EC 2.7.1.33). Genes: coaX (DZ858_01535, A0A3E1Q9I6)
  (R)-pantothenate + ATP = (R)-4'-phosphopantothenate + ADP + H(+) [RHEA:16373]
Step 3 of 5: phosphopantothenoylcysteine decarboxylase (EC 4.1.1.36); phosphopantothenate--cysteine ligase (CTP) (EC 6.3.2.5). Genes: coaBC (DZ858_08735, A0A3E1QD91)
  N-[(R)-4-phosphopantothenoyl]-L-cysteine + H(+) = (R)-4'-phosphopantetheine + CO2 [RHEA:16793]
  (R)-4'-phosphopantothenate + L-cysteine + CTP = N-[(R)-4-phosphopantothenoyl]-L-cysteine + CMP + diphosphate + H(+) [RHEA:19397]
Step 4 of 5: pantetheine-phosphate adenylyltransferase (EC 2.7.7.3). Genes: coaD (DZ858_07555, A0A3E1QCR8)
  (R)-4'-phosphopantetheine + ATP + H(+) = 3'-dephospho-CoA + diphosphate [RHEA:19801]
Step 5 of 5: dephospho-CoA kinase (EC 2.7.1.24). Genes: coaE (DZ858_08775, A0A3E1QD89)
  3'-dephospho-CoA + ATP = ADP + CoA + H(+) [RHEA:18245]
